# Novobiocin biosynthesis - Exiguobacterium marinum
KEGG pathway emm00401
Organism: Exiguobacterium marinum (Prokaryotes > Bacteria > Bacilli > Exiguobacterium)
Derived from the reference map by orthology, which does not show that the pathway is active here.
Class: Metabolism > Biosynthesis of other secondary metabolites

Reactions:
L-Tyrosine <=> 3-(4-Hydroxyphenyl)pyruvate. L-Tyrosine + 2-Oxoglutarate <=> 3-(4-Hydroxyphenyl)pyruvate + L-Glutamate (R00734, EC 2.6.1.1, 2.6.1.9). Catalysed by aspartate aminotransferase: PTI97_06185; histidinol-phosphate aminotransferase: PTI97_06350, PTI97_06395.
